# Hyperinsulinism-Hyperammonemia Syndrome (SMP0120496, PW121750)

Organism: Mus musculus
Category: Metabolite Pathway / Disease

## Description
Hyperinsulinism-hyperammonemia syndrome (HHS; Glutamate dehydrogenase 1; GLUD1), an inherited condition, is caused by a defect in the GLUD1 gene which codes for mitochondrial glutamate dehydrogenase 1. It is a mitochondrial matrix enzyme, with a key role in the nitrogen and glutamate (Glu) metabolism and the energy homeostasis. An excessive activity of this enzyme results in high insulin and ammonia levels in blood; decrease level of glucose in blood. Symptoms and signs include shakiness, weakness, seizure, rapid pulse and confusion. Maintain normoglycemia is essencial to prevent neurologic damage. Some medications can be used to suppress insulin secretion.

## Reactions
1. Oxidized glutathione + NADPH <=> 2 Glutathione + NADP; catalysed by Glutathione reductase, mitochondrial; EC 1.8.1.7; in Mitochondrion
2. Carbon dioxide + 2 Adenosine triphosphate + Ammonia + Water => Carbamoyl phosphate + Phosphoric acid + 2 Adenosine diphosphate; catalysed by CAD protein (Cad); EC 6.3.4.16; in Mitochondrion
3. NAD + 2 Water + 1-Pyrroline-5-carboxylic acid <=> L-Glutamic acid + NADH; catalysed by Delta-1-pyrroline-5-carboxylate dehydrogenase, mitochondrial (Aldh4a1); in Mitochondrion
4. L-Cysteine + Adenosine triphosphate + L-Glutamic acid => Adenosine diphosphate ribose + γ-Glutamylcysteine + Phosphate; catalysed by Glutamate--cysteine ligase (Gclc, Gclm); EC 6.3.2.2; in Cytoplasm
5. Glycine + Adenosine triphosphate + γ-Glutamylcysteine => Glutathione + Adenosine diphosphate + Phosphate; catalysed by Glutathione synthetase (Gss); in Cytoplasm
6. L-Glutamic acid + NAD + Water => Ammonia + Oxoglutaric acid + NADH; catalysed by Glutamate dehydrogenase 1, mitochondrial (Glud1); EC 1.4.1.3; in Mitochondrion
7. L-Aspartic acid + Oxoglutaric acid <=> L-Glutamic acid + Oxalacetic acid; catalysed by Aspartate aminotransferase, mitochondrial (Got2); in Cytoplasm
8. Adenosine triphosphate + L-Glutamic acid + Ammonia => L-Glutamine + Adenosine diphosphate + Phosphate; catalysed by Glutamine synthetase (Glul); EC 6.3.1.2; in Cytoplasm
9. Water + 2 Adenosine triphosphate + L-Glutamine + Carbonic acid => Carbamoyl phosphate + L-Glutamic acid + 2 Adenosine diphosphate + Phosphoric acid; catalysed by CAD protein (Cad); in Cytoplasm
10. L-Glutamic acid => Carbon dioxide + γ-Aminobutyric acid; catalysed by Glutamate decarboxylase 1 (Gad1); in Cytoplasm
11. Oxoglutaric acid + γ-Aminobutyric acid <=> L-Glutamic acid + Succinic acid semialdehyde; catalysed by 4-aminobutyrate aminotransferase, mitochondrial (Abat); in Cytoplasm
12. NAD + Water + Succinic acid semialdehyde => Succinic acid + Hydrogen Ion + NADH; catalysed by Succinate-semialdehyde dehydrogenase, mitochondrial; EC 1.2.1.24; in Mitochondrion
13. 5-Phosphoribosylamine + L-Glutamic acid + Pyrophosphate <=> Water + Phosphoribosyl pyrophosphate + L-Glutamine; catalysed by Amidophosphoribosyltransferase (Ppat); EC 2.4.2.14; in Cytoplasm
14. L-Glutamine + Water => L-Glutamic acid + Ammonia; catalysed by Glutaminase kidney isoform, mitochondrial (Gls); EC 3.5.1.2; in Mitochondrion
15. L-Glutamine + Fructose 6-phosphate => Glucosamine 6-phosphate + L-Glutamic acid; catalysed by Glutamine--fructose-6-phosphate aminotransferase (Gfpt2); EC 2.6.1.16; in Cytoplasm
16. Acetyl-CoA + Glucosamine 6-phosphate => N-Acetyl-D-Glucosamine 6-Phosphate + Coenzyme A; catalysed by Glucosamine 6-phosphate N-acetyltransferase (Gnpnat1); EC 2.3.1.4; in Cell Membrane
17. 3 N-Acetyl-D-Glucosamine 6-Phosphate + 3 Adenosine diphosphate ribose => 3 Adenosine triphosphate + 3 Chitin; catalysed by N-acetyl-D-glucosamine kinase (Nagk); EC 2.7.1.59; in Cytoplasm
18. Water + Adenosine triphosphate + L-Glutamine + Xanthylic acid => Adenosine monophosphate + Guanosine monophosphate + L-Glutamic acid + Pyrophosphate; catalysed by GMP synthase [glutamine-hydrolyzing] (Gmps); in Cytoplasm
19. Water + Nicotinic acid adenine dinucleotide + Adenosine triphosphate + L-Glutamine => Adenosine monophosphate + L-Glutamic acid + NAD + Pyrophosphate; catalysed by Glutamine-dependent NAD(+) synthetase (Nadsyn1); in Cytoplasm
20. tRNA(Gln) + L-Glutamine + Adenosine triphosphate => L-Glutaminyl-tRNA(Gln) + Adenosine monophosphate + Pyrophosphate; catalysed by Glutamine--tRNA ligase (Qars1)
21. Oxoglutaric acid + Adenosine triphosphate + tRNA(Glu) => Adenosine monophosphate + L-Glutamyl-tRNA(Glu) + Pyrophosphate; catalysed by Probable glutamate--tRNA ligase, mitochondrial (Ears2); EC 6.1.1.17; in Cytoplasm
22. L-Alanine + Oxoglutaric acid <=> Pyruvic acid + L-Glutamic acid; catalysed by Alanine aminotransferase 1 (Accsl); EC 2.6.1.2; in Cytoplasm

## Linked pathways
Histidine Metabolism (SMP0000044) via L-Glutamic acid; Pyrimidine Metabolism (SMP0000046) via Carbamoyl phosphate; Purine Metabolism (SMP0000050) via 5-Phosphoribosylamine; Urea Cycle (SMP0000059) via L-Glutamic acid; Glutathione Metabolism (SMP0000015) via L-Glutamic acid; Arginine and Proline Metabolism (SMP0000020) via 1-Pyrroline-5-carboxylic acid, γ-Aminobutyric acid

## Proteins
CAD protein (Cad, B2RQC6); Probable inactive 1-aminocyclopropane-1-carboxylate synthase-like protein 2 (Accsl, Q3UX83); Probable glutamate--tRNA ligase, mitochondrial (Ears2, Q9CXJ1); Delta-1-pyrroline-5-carboxylate dehydrogenase, mitochondrial (Aldh4a1, Q8CHT0); Glutathione synthetase (Gss, P51855); Aspartate aminotransferase, mitochondrial (Got2, P05202); Glutamine--tRNA ligase (Qars1, Q8BML9); Glutamine synthetase (Glul, P15105); Glutamate decarboxylase 1 (Gad1, P48318); 4-aminobutyrate aminotransferase, mitochondrial (Abat, P61922); Amidophosphoribosyltransferase (Ppat, Q8CIH9); GMP synthase [glutamine-hydrolyzing] (Gmps, Q3THK7); Glutamate--cysteine ligase regulatory subunit (Gclm, O09172); Glutamate--cysteine ligase catalytic subunit (Gclc, P97494); Glutamine--fructose-6-phosphate aminotransferase [isomerizing] 2 (Gfpt2, Q9Z2Z9); Glucosamine 6-phosphate N-acetyltransferase (Gnpnat1, Q9JK38); N-acetyl-D-glucosamine kinase (Nagk, Q9QZ08); Glutamate dehydrogenase 1, mitochondrial (Glud1, P26443); Glutaminase kidney isoform, mitochondrial (Gls, D3Z7P3); Glutamine-dependent NAD(+) synthetase (Nadsyn1, Q711T7)

## Metabolites
1-Pyrroline-5-carboxylic acid; 5-Phosphoribosylamine; Acetyl-CoA; Adenosine diphosphate; Adenosine diphosphate ribose; Adenosine monophosphate; Adenosine triphosphate; Ammonia; Carbamoyl phosphate; Carbon dioxide; Carbonic acid; Chitin; Coenzyme A; Fructose 6-phosphate; Glucosamine 6-phosphate; Glutathione; Glycine; Guanosine monophosphate; Hydrogen Ion; L-Alanine; L-Aspartic acid; L-Cysteine; L-Glutamic acid; L-Glutamine; N-Acetyl-D-Glucosamine 6-Phosphate; NAD; NADH; NADP; NADPH; Nicotinic acid adenine dinucleotide; Oxalacetic acid; Oxidized glutathione; Oxoglutaric acid; Phosphate; Phosphoribosyl pyrophosphate; Phosphoric acid; Pyrophosphate; Pyruvic acid; Succinic acid; Succinic acid semialdehyde; Water; Xanthylic acid; γ-Aminobutyric acid; γ-Glutamylcysteine

## References
PMID 20936362, PMID 16141072, PMID 15489334, PMID 21183079, PMID 8144040, PMID 11679416, PMID 10777580, PMID 10824116, PMID 19468303